Organism: Salinisphaera hydrothermalis C41B8. Proteins placed by automatic annotation (unreviewed entries).

Sub-pathway: L-homoserine from L-aspartate
Step 1 of 3: aspartate kinase (EC 2.7.2.4). Genes: C41B8_18050 (A0A084IGJ0)
  L-aspartate + ATP = 4-phospho-L-aspartate + ADP [RHEA:23776]
Step 2 of 3: aspartate-semialdehyde dehydrogenase (EC 1.2.1.11). Genes: asd (C41B8_15110, A0A084II97)
  L-aspartate 4-semialdehyde + phosphate + NADP(+) = 4-phospho-L-aspartate + NADPH + H(+) [RHEA:24284]
Step 3 of 3: homoserine dehydrogenase (EC 1.1.1.3). Genes: C41B8_11920 (A0A084IJY8)
  L-homoserine + NAD(+) = L-aspartate 4-semialdehyde + NADH + H(+) [RHEA:15757]

Sub-pathway: O-succinyl-L-homoserine from L-homoserine
Step 1 of 1: homoserine O-succinyltransferase (EC 2.3.1.46). Genes: metX (C41B8_10118, A0A084IKZ2)
  L-homoserine + succinyl-CoA = O-succinyl-L-homoserine + CoA [RHEA:22008]

Sub-pathway: L-homocysteine from O-succinyl-L-homoserine
Step 1 of 1. Genes: metZ (C41B8_02087, A0A084IQ97)
  O-succinyl-L-homoserine + hydrogen sulfide = L-homocysteine + succinate [RHEA:27826]

Sub-pathway: L-methionine from L-homocysteine (MetE route)
Step 1 of 1: 5-methyltetrahydropteroyltriglutamate--homocysteine S-methyltransferase (EC 2.1.1.14). Genes: metE (C41B8_15310, A0A084II60)
  5-methyltetrahydropteroyltri-L-glutamate + L-homocysteine = tetrahydropteroyltri-L-glutamate + L-methionine [RHEA:21196]

Sub-pathway: L-methionine from L-homocysteine (MetH route)
Step 1 of 1: methionine synthase (EC 2.1.1.13). Genes: metH (C41B8_14785, A0A084IIA9)
  (6S)-5-methyl-5,6,7,8-tetrahydrofolate + L-homocysteine = (6S)-5,6,7,8-tetrahydrofolate + L-methionine [RHEA:11172]

Pathway: L-methionine biosynthesis via de novo pathway (amino-acid biosynthesis) in Salinisphaera hydrothermalis C41B8.
